# Chromatin organisation > nucleosome remodeling > ALC1 chromatin remodeling complex

Organism: Brassica oleracea
Source: MapMan bin assignment (PLAZA 5.0)

Chromatin organisation > nucleosome remodeling > ALC1 chromatin remodeling complex > ATPase component ALC1 (1):
BolC4t22225H

Identifier: 12.4.5
Parent bin: Chromatin organisation > nucleosome remodeling
Child terms with annotated genes: Chromatin organisation > nucleosome remodeling > ALC1 chromatin remodeling complex > ATPase component ALC1 (1)
